A KEGG organism pathway
Organism: Haloferax larsenii (Prokaryotes > Archaea > Methanobacteriota > Haloferax)
Genes are placed on KEGG's reference pathway by orthology. The organism may not use every step.

## Reactions
* Starch => D-Glucose 1-phosphate. Starch + Orthophosphate <=> Amylose + D-Glucose 1-phosphate (R02111, EC 2.4.1.1). Catalysed by 4-alpha-glucanotransferase: malQ (KU306_13515).
* D-Glucose 1-phosphate <=> D-Glucose 6-phosphate (R08639, EC 5.4.2.2). Catalysed by phosphomannomutase / phosphoglucomutase: glmM (KU306_04510).
* D-Glucose => D-Glucose 6-phosphate. ATP + D-Glucose <=> ADP + D-Glucose 6-phosphate (R00299, EC 2.7.1.2). Catalysed by glucokinase: KU306_06615.
* D-Glucose 6-phosphate <=> D-Fructose 6-phosphate (R00771, EC 5.3.1.9). Catalysed by glucose-6-phosphate isomerase: KU306_02685.
* UDP-glucose + D-Glucose 6-phosphate => alpha,alpha'-Trehalose 6-phosphate. UDP-glucose + alpha-D-Glucose 6-phosphate <=> UDP + alpha,alpha'-Trehalose 6-phosphate (R02737, EC 2.4.1.15). Catalysed by trehalose 6-phosphate synthase: KU306_15260.
* Cellobiose => D-Glucose. Cellobiose + H2O <=> 2 D-Glucose (R00306, EC 3.2.1.21). Catalysed by beta-glucosidase: KU306_03785.
* Cellodextrin => Cellobiose + D-Glucose. Cellodextrin + (n-2) H2O <=> (n-2) D-Glucose + Cellobiose (R02887, EC 3.2.1.21). Catalysed by beta-glucosidase: KU306_03785.
* Maltose => D-Glucose + Amylose. Amylose + n D-Glucose <=> n Maltose (R05196, EC 2.4.1.25). Catalysed by 4-alpha-glucanotransferase: malQ.
* Dextrin => D-Glucose. Dextrin + H2O <=> D-Glucose + Dextrin (R01791, EC 3.2.1.10). Catalysed by oligo-1,6-glucosidase: KU306_09835.
* Starch <=> Cyclomaltodextrin (R11260, EC 2.4.1.19). Catalysed by cyclomaltodextrin glucanotransferase: KU306_07405.
* Sucrose => D-Glucose + D-Fructose. Sucrose + H2O <=> D-Fructose + D-Glucose (R00801, EC 3.2.1.10). Catalysed by oligo-1,6-glucosidase: KU306_09835.
* Isomaltose => D-Glucose. Isomaltose + H2O <=> alpha-D-Glucose + D-Glucose (R01718, EC 3.2.1.10). Catalysed by oligo-1,6-glucosidase: KU306_09835.
* beta-D-Glucoside => D-Glucose. beta-D-Glucoside + H2O <=> D-Glucose + ROH (R03527, EC 3.2.1.21). Catalysed by beta-glucosidase: KU306_03785.

The pathway described above: Starch and sucrose metabolism - Haloferax larsenii
KEGG pathway hls00500
Class: Metabolism > Carbohydrate metabolism
